A KEGG organism pathway
Organism: Acropora millepora (Eukaryotes > Animals > other Eumetazoa > Cnidarians)
The steps and any description are KEGG's general ones. This genome's genes are matched to them by orthology.

Reaction sequence 1 (genes listed for only part of it)
Step 1: D-Glucose 1-phosphate => UDP-glucose. UTP + D-Glucose 1-phosphate <=> Diphosphate + UDP-glucose (R00289, EC 2.7.7.9). Catalysed by UTP--glucose-1-phosphate uridylyltransferase: 114969088.
Step 2: UDP-glucose => Amylose. UDP-glucose + Amylose <=> UDP + Amylose (R00292, EC 2.4.1.11). Catalysed by glycogen synthase: 114964661; glycogenin: 114946750, 114954689, 114976664.
Step 3: From the substrate of step 1: D-Glucose 1-phosphate => ADP-glucose. Reaction R00948. No gene is listed for this step.
Step 4: ADP-glucose => Amylose. Reaction R02421. No gene is listed for this step.
Step 5: Amylose <=> Starch (R02110, EC 2.4.1.18). Catalysed by 1,4-alpha-glucan branching enzyme: 114977332.

Reaction sequence 2
Step 1: Starch => D-Glucose 1-phosphate. Starch + Orthophosphate <=> Amylose + D-Glucose 1-phosphate (R02111, EC 2.4.1.1). Catalysed by glycogen phosphorylase: 114956399; glycogen debranching enzyme: 114974401.
Step 2: D-Glucose 1-phosphate <=> D-Glucose 6-phosphate (R08639, EC 5.4.2.2). Catalysed by phosphoglucomutase: 114956006.

Further reactions
D-Glucose => D-Glucose 6-phosphate. ATP + D-Glucose <=> ADP + D-Glucose 6-phosphate (R00299, EC 2.7.1.1). Catalysed by hexokinase: 114975924.
D-Glucose 6-phosphate => D-Glucose. D-Glucose 6-phosphate + H2O <=> D-Glucose + Orthophosphate (R00303, EC 3.1.3.9). Catalysed by glucose-6-phosphatase: 114966657.
alpha,alpha-Trehalose => D-Glucose. alpha,alpha-Trehalose + H2O <=> 2 D-Glucose (R00010, EC 3.2.1.28). Catalysed by alpha,alpha-trehalase: 114957876.
D-Glucose 6-phosphate <=> D-Fructose 6-phosphate (R00771, EC 5.3.1.9). Catalysed by glucose-6-phosphate isomerase: 114952593.
Cellulose => Cellodextrin. Cellulose + H2O <=> Cellulose + Cellodextrin (R11307, EC 3.2.1.4). Catalysed by endoglucanase: 114959032.
Cellodextrin <=> Cellobiose (R11308, EC 3.2.1.4). Catalysed by endoglucanase: 114959032.
Starch <=> Dextrin + Maltose (R02112, EC 3.2.1.1). Catalysed by alpha-amylase: 114965911.
Maltose => D-Glucose. Maltose + H2O <=> 2 D-Glucose (R00028, EC 3.2.1.20). Catalysed by lysosomal alpha-glucosidase: 114958834.
Maltodextrin => Maltose. Maltodextrin + H2O <=> Maltose (R11262, EC 3.2.1.1). Catalysed by alpha-amylase: 114965911.
UDP-glucose => D-Glucose 1-phosphate. UDP-glucose + H2O <=> UMP + D-Glucose 1-phosphate (R00287, EC 3.6.1.9). Catalysed by ectonucleotide pyrophosphatase/phosphodiesterase family member 1/3: 114952900.
Sucrose => D-Glucose + D-Fructose. Sucrose + H2O <=> D-Fructose + D-Glucose (R00801, EC 3.2.1.20). Catalysed by lysosomal alpha-glucosidase: 114958834.
D-Fructose => D-Fructose 6-phosphate. ATP + D-Fructose <=> ADP + D-Fructose 6-phosphate (R00760, EC 2.7.1.1, 2.7.1.4). Catalysed by hexokinase: 114975924; fructokinase: 114966343.

Other genes on the map
114947548: phosphoglucomutase-2-like isoform X1 [K15779; EC 5.4.2.2, 5.4.2.7]

Compounds on the reference map, across all species
UDP-glucose; D-Glucose; D-Fructose 6-phosphate; Sucrose; D-Glucose 6-phosphate; D-Fructose; D-Glucose 1-phosphate; Cellobiose; Maltose; Isomaltose; Starch; Dextran; GDP-glucose; ADP-glucose; CDP-glucose; beta-D-Glucose 1-phosphate; alpha,alpha'-Trehalose 6-phosphate; Amylose; Dextrin; Cellulose; beta-D-Glucoside; 1,3-beta-D-Glucan; Cyclomaltodextrin; alpha,alpha-Trehalose; alpha-D-Glucose 1,6-bisphosphate; Levanbiose; Cellodextrin; Maltodextrin; Sucrose 6'-phosphate; Maltose 6'-phosphate; (2,1-beta-D-Fructosyl)n; 6-Phospho-beta-D-glucosyl-(1,4)-D-glucose; 3-Ketosucrose; Levan; 1-alpha-D-[(1->4)-alpha-D-Glucosyl](n-1)-alpha-D-glucopyranoside; Sucrose 6-phosphate; alpha-Maltose 1-phosphate

This pathway is Starch and sucrose metabolism - Acropora millepora.
KEGG pathway amil00500
Class: Metabolism > Carbohydrate metabolism

Modules complete in this genome
Glycogen degradation, glycogen => glucose-6P (M00855)
Glycogen biosynthesis, glucose-1P => glycogen/starch (M00854)

Related pathways
Glycolysis / Gluconeogenesis; Amino sugar and nucleotide sugar metabolism
